# Predicted complex ADNP-ZMYM2-ZMYM3-ZMYM4 and others
Organism: Homo sapiens
Complex Portal accession: CPX-15220

Components:
1. ZMYM3 (Zinc finger MYM-type protein 3, UniProt Q14202)
2. ZMYM4 (Zinc finger MYM-type protein 4, UniProt Q5VZL5)
3. ZSCAN5A (Zinc finger and SCAN domain-containing protein 5A, UniProt Q9BUG6)
4. ADNP (Activity-dependent neuroprotector homeobox protein, UniProt Q9H2P0)
5. ZMYM2 (Zinc finger MYM-type protein 2, UniProt Q9UBW7)

hu.MAP: huMAP3_00780.1
Evidence: machine learning method evidence used in automatic assertion (ECO:0008004)